Solute transport > primary active transport > P-type ATPase superfamily > P3 family > P3A-type proton-translocating ATPase (AHA)
Avicennia marina, MapMan bin assignment (PLAZA 5.0)

Identifier: 24.1.2.3.1
Parent bin: Solute transport > primary active transport > P-type ATPase superfamily > P3 family

Genes assigned to this bin (13):
MSTRG.9641, MSTRG.23058, MSTRG.4402, MSTRG.23961, MSTRG.21877, MSTRG.10741, MSTRG.6099, MSTRG.11813, MSTRG.9413, MSTRG.19716, MSTRG.26305, MSTRG.9412, MSTRG.6236
